Protein biosynthesis > organelle machinery > mitochondrial ribosome > large ribosomal subunit proteome > component mtRPL15
Malus domestica, MapMan bin assignment (PLAZA 5.0)

Identifier: 17.7.1.1.14
Parent bin: Protein biosynthesis > organelle machinery > mitochondrial ribosome > large ribosomal subunit proteome

Genes assigned to this bin (1):
- MD17G1181300
